Monobactam biosynthesis - Thalassotalea nanhaiensis
KEGG pathway tnn00261
Organism: Thalassotalea nanhaiensis (Prokaryotes > Bacteria > other Gammaproteobacteria > Thalassotalea)
Projected from a reference pathway through KEGG orthologs, so not all of it need apply to this organism.
Only part of this genome's gene assignments is listed here.
Class: Metabolism > Biosynthesis of other secondary metabolites

[Reactions]
  L-Aspartate => 4-Phospho-L-aspartate. ATP + L-Aspartate <=> ADP + 4-Phospho-L-aspartate (R00480, EC 2.7.2.4). Catalysed by aspartate kinase: lysC (RI845_10400); bifunctional aspartokinase / homoserine dehydrogenase 1: thrA (RI845_15210); bifunctional aspartokinase / homoserine dehydrogenase 2: metL (RI845_01220).
  Sulfate => Adenylyl sulfate. ATP + Sulfate <=> Diphosphate + Adenylyl sulfate (R00529, EC 2.7.7.4). Catalysed by sulfate adenylyltransferase subunit 1: cysN (RI845_05570); sulfate adenylyltransferase subunit 2: cysD (RI845_05565).
  Pyruvate + L-Aspartate 4-semialdehyde => (2S,4S)-4-Hydroxy-2,3,4,5-tetrahydrodipicolinate. L-Aspartate 4-semialdehyde + Pyruvate <=> (2S,4S)-4-Hydroxy-2,3,4,5-tetrahydrodipicolinate + H2O (R10147, EC 4.3.3.7). Catalysed by 4-hydroxy-tetrahydrodipicolinate synthase: dapA (RI845_03840), dapA (RI845_16680).
  (2S,4S)-4-Hydroxy-2,3,4,5-tetrahydrodipicolinate => 2,3,4,5-Tetrahydrodipicolinate. 2,3,4,5-Tetrahydrodipicolinate + NAD+ + H2O <=> (2S,4S)-4-Hydroxy-2,3,4,5-tetrahydrodipicolinate + NADH + H+ (R04198, EC 1.17.1.8). Catalysed by 4-hydroxy-tetrahydrodipicolinate reductase: dapB (RI845_07210).
  (2S,4S)-4-Hydroxy-2,3,4,5-tetrahydrodipicolinate => 2,3,4,5-Tetrahydrodipicolinate. 2,3,4,5-Tetrahydrodipicolinate + NADP+ + H2O <=> (2S,4S)-4-Hydroxy-2,3,4,5-tetrahydrodipicolinate + NADPH + H+ (R04199, EC 1.17.1.8). Catalysed by 4-hydroxy-tetrahydrodipicolinate reductase: dapB.
